# Cell cycle organisation > DNA replication > preinitiation > MCM replicative DNA helicase complex > component MCM5

Organism: Tripterygium wilfordii
Source: MapMan bin assignment (PLAZA 5.0)

Genes assigned to this bin (1):
- TWI63G1788

Identifier: 13.2.1.2.4
Parent bin: Cell cycle organisation > DNA replication > preinitiation > MCM replicative DNA helicase complex
